Pentose phosphate pathway in Fusarium sporotrichioides

Class: Carbohydrate degradation. Proteins placed by automatic annotation (unreviewed entries).

Sub-pathway: D-ribose 5-phosphate from D-ribulose 5-phosphate (non-oxidative stage)
Step 1 of 1: ribose-5-phosphate isomerase (EC 5.3.1.6). Genes: FSPOR_9879 (A0A395RNC1)
  aldehydo-D-ribose 5-phosphate = D-ribulose 5-phosphate [RHEA:14657]

Sub-pathway: D-glyceraldehyde 3-phosphate and beta-D-fructose 6-phosphate from D-ribose 5-phosphate and D-xylulose 5-phosphate (non-oxidative stage)
Step 2 of 3: transaldolase (EC 2.2.1.2). Genes: FSPOR_5514 (A0A395S713), FSPOR_1552 (A0A395SN32)
  D-sedoheptulose 7-phosphate + D-glyceraldehyde 3-phosphate = D-erythrose 4-phosphate + beta-D-fructose 6-phosphate [RHEA:17053]

Sub-pathway: D-ribulose 5-phosphate from D-glucose 6-phosphate (oxidative stage)
Step 1 of 3: glucose-6-phosphate dehydrogenase (NADP(+)) (EC 1.1.1.49); glucose-6-phosphate dehydrogenase [NAD(P)(+)] (EC 1.1.1.363). Genes: FSPOR_60 (A0A395SX06)
  D-glucose 6-phosphate + NADP(+) = 6-phospho-D-glucono-1,5-lactone + NADPH + H(+) [RHEA:15841]
Step 2 of 3: 6-phosphogluconolactonase (EC 3.1.1.31). Genes: FSPOR_8476 (A0A395RU74)
  6-phospho-D-glucono-1,5-lactone + H2O = 6-phospho-D-gluconate + H(+) [RHEA:12556]
Step 3 of 3: phosphogluconate dehydrogenase (NADP(+)-dependent, decarboxylating) (EC 1.1.1.44). Genes: FSPOR_7892 (A0A395RWJ9)
  6-phospho-D-gluconate + NADP(+) = D-ribulose 5-phosphate + CO2 + NADPH [RHEA:10116]

Sub-pathway: D-xylulose 5-phosphate from D-ribulose 5-phosphate (non-oxidative stage)
Step 1 of 1: ribulose-phosphate 3-epimerase (EC 5.1.3.1). Genes: FSPOR_3902 (A0A395SDV6)
  D-ribulose 5-phosphate = D-xylulose 5-phosphate [RHEA:13677]

Not placed at a step:
Other members. Genes: FSPOR_4878 (A0A395S9S7)
